Organism: Chlamydomonas reinhardtii
Source: MapMan bin assignment (MapMan 3, JGI v5.5)

Subgroup 1 (1):
CHLRE_16g673550v5

MapMan bin: protein > synthesis > initiation;amino acid metabolism
Parent bin: protein > synthesis
Child terms with annotated genes: protein > synthesis > initiation;amino acid metabolism > misc;amino acid metabolism (1)
